One subsystem of EMBL GEMs Tumebacillus flagellatus GST4, a genome-scale metabolic model of Tumebacillus flagellatus GST4: 3 reactions and 4 genes.
The model file names no subsystems; reactions are grouped by the subsystem or pathway that their identifiers have in BiGG, VMH, KEGG or MetaCyc, so a group may be only a fragment of its pathway.

1. Glutamine synthetase, EC 6.3.1.2
   ATP + L-Glutamate + Ammonium -> ADP + L-Glutamine + H+ + Phosphate  (cytosol)
   Genes: WP_038087197.1

2. Glutaminase, EC 6.3.5.5
   L-Glutamine + H2O -> L-Glutamate + Ammonium  (cytosol)
   Genes: WP_038094612.1 or WP_052036324.1

3. Glutamate dehydrogenase  NAD, EC 1.4.1.4
   L-Glutamate + H2O + NAD+ -> 2-Oxoglutarate + H+ + NADH + Ammonium  (cytosol)
   Genes: WP_038085101.1

Genes: WP_038087197.1, WP_038085101.1, WP_038094612.1, WP_052036324.1

Subsystem: Glutamate metabolism